A KEGG organism pathway
Organism: Betaproteobacteria bacterium GR16-43 (Prokaryotes > Bacteria > Betaproteobacteria > unclassified Betaproteobacteria)
The steps and any description are KEGG's general ones. This genome's genes are matched to them by orthology.

Reaction sequence 1 (genes listed for only part of it):
Step 1: Acetyl-CoA <=> Acetoacetyl-CoA. 2 Acetyl-CoA <=> CoA + Acetoacetyl-CoA (R00238, EC 2.3.1.9). Catalysed by acetyl-CoA C-acetyltransferase: BWI17_01035, BWI17_04770, BWI17_17055, BWI17_21030.
Step 2: Acetoacetyl-CoA + Acetyl-CoA => (S)-3-Hydroxy-3-methylglutaryl-CoA. Reaction R01978. No gene is listed for this step.
Step 3: (S)-3-Hydroxy-3-methylglutaryl-CoA => Acetoacetate + Acetyl-CoA. (S)-3-Hydroxy-3-methylglutaryl-CoA <=> Acetyl-CoA + Acetoacetate (R01360, EC 4.1.3.4). Catalysed by hydroxymethylglutaryl-CoA lyase: BWI17_00210, BWI17_02085, BWI17_05615.
Step 4: Acetoacetate <=> (R)-3-Hydroxybutanoate. (R)-3-Hydroxybutanoate + NAD+ <=> Acetoacetate + NADH + H+ (R01361, EC 1.1.1.30). Catalysed by 3-hydroxybutyrate dehydrogenase: BWI17_21970.
Step 5: From the product of step 3: Acetoacetate => Acetone. Reaction R01366. No gene is listed for this step.

Further reactions:
- Succinate semialdehyde => Succinate. Succinate semialdehyde + NAD+ + H2O <=> Succinate + NADH + H+ (R00713, EC 1.2.1.16). Catalysed by succinate-semialdehyde dehydrogenase / glutarate-semialdehyde dehydrogenase: gabD (BWI17_09725), BWI17_10225.
- Succinate semialdehyde => Succinate. Succinate semialdehyde + NADP+ + H2O <=> Succinate + NADPH + H+ (R00714, EC 1.2.1.16, 1.2.1.79). Catalysed by succinate-semialdehyde dehydrogenase / glutarate-semialdehyde dehydrogenase: gabD, BWI17_10225.
- Acetoacetate => Acetoacetyl-CoA. ATP + Acetoacetate + CoA <=> AMP + Diphosphate + Acetoacetyl-CoA (R01357, EC 6.2.1.16). Catalysed by acetoacetyl-CoA synthetase: BWI17_21960.
- Succinate <=> Fumarate. Quinone + Succinate <=> Hydroquinone + Fumarate (R02164, EC 1.3.5.1). Catalysed by succinate dehydrogenase flavoprotein subunit: BWI17_17540; succinate dehydrogenase iron-sulfur subunit: sdhB (BWI17_17535); succinate dehydrogenase cytochrome b subunit: BWI17_17550; succinate dehydrogenase membrane anchor subunit: BWI17_17545.
- (R)-Malate <=> Pyruvate. (R)-Malate + NAD+ <=> Pyruvate + CO2 + NADH + H+ (R00215, EC 1.1.1.83). Catalysed by tartrate dehydrogenase/decarboxylase / D-malate dehydrogenase: BWI17_09785, BWI17_11840.
- Pyruvate => (S)-2-Acetolactate. (S)-2-Acetolactate + CO2 <=> 2 Pyruvate (R00226, EC 2.2.1.6). Catalysed by acetolactate synthase I/II/III large subunit: BWI17_06785, BWI17_10480, BWI17_16520, BWI17_20375; acetolactate synthase I/III small subunit: BWI17_20370.
- Pyruvate => Acetyl-CoA. 2 Reduced ferredoxin + Acetyl-CoA + CO2 + 2 H+ <=> 2 Oxidized ferredoxin + Pyruvate + CoA (R01196, EC 1.2.7.11). Catalysed by 2-oxoglutarate/2-oxoacid ferredoxin oxidoreductase subunit alpha: BWI17_16635; 2-oxoglutarate/2-oxoacid ferredoxin oxidoreductase subunit beta: BWI17_16630.
- Crotonoyl-CoA <=> (S)-3-Hydroxybutanoyl-CoA. (S)-3-Hydroxybutanoyl-CoA <=> Crotonoyl-CoA + H2O (R03026, EC 4.2.1.150, 4.2.1.17). Catalysed by short-chain-enoyl-CoA hydratase: BWI17_11200; 3-hydroxyacyl-CoA dehydrogenase / enoyl-CoA hydratase / 3-hydroxybutyryl-CoA epimerase: BWI17_01025.
- (S)-3-Hydroxybutanoyl-CoA <=> Acetoacetyl-CoA. (S)-3-Hydroxybutanoyl-CoA + NAD+ <=> Acetoacetyl-CoA + NADH + H+ (R01975, EC 1.1.1.35). Catalysed by 3-hydroxyacyl-CoA dehydrogenase / enoyl-CoA hydratase / 3-hydroxybutyryl-CoA epimerase: BWI17_01025; 3-hydroxyacyl-CoA dehydrogenase: BWI17_00970, BWI17_04630.
- (S)-3-Hydroxybutanoyl-CoA <=> Acetoacetyl-CoA. (S)-3-Hydroxybutanoyl-CoA + NADP+ <=> Acetoacetyl-CoA + NADPH + H+ (R01976, EC 1.1.1.157). Catalysed by 3-hydroxybutyryl-CoA dehydrogenase: BWI17_15215.
- (S)-3-Hydroxybutanoyl-CoA <=> (R)-3-Hydroxybutanoyl-CoA (R03276, EC 5.1.2.3). Catalysed by 3-hydroxyacyl-CoA dehydrogenase / enoyl-CoA hydratase / 3-hydroxybutyryl-CoA epimerase: BWI17_01025.
- (R)-3-Hydroxybutanoyl-CoA <=> Acetoacetyl-CoA. (R)-3-Hydroxybutanoyl-CoA + NADP+ <=> Acetoacetyl-CoA + NADPH + H+ (R01977, EC 1.1.1.36). Catalysed by acetoacetyl-CoA reductase: BWI17_14120, BWI17_14135.
- (R)-3-Hydroxybutanoyl-CoA <=> Poly-beta-hydroxybutyrate. n (R)-3-Hydroxybutanoyl-CoA <=> Poly-beta-hydroxybutyrate + n CoA (R04254, EC 2.3.1.304). Catalysed by poly[(R)-3-hydroxyalkanoate] polymerase subunit PhaC: BWI17_14115, BWI17_16505; poly[(R)-3-hydroxyalkanoate] polymerase subunit PhaE: BWI17_16510.
- Poly-beta-hydroxybutyrate <=> (R)-3-((R)-3-Hydroxybutanoyloxy)butanoate. Poly-beta-hydroxybutyrate + H2O <=> Poly[(R)-3-hydroxybutanoate]x + (R)-3-((R)-3-Hydroxybutanoyloxy)butanoate (R05118, EC 3.1.1.75). Catalysed by poly(3-hydroxybutyrate) depolymerase: BWI17_12365.
- (R)-3-((R)-3-Hydroxybutanoyloxy)butanoate <=> (R)-3-Hydroxybutanoate. (R)-3-((R)-3-Hydroxybutanoyloxy)butanoate + H2O <=> 2 (R)-3-Hydroxybutanoate (R00048, EC 3.1.1.22). Catalysed by hydroxybutyrate-dimer hydrolase: BWI17_07775.
- 2-Hydroxyglutarate <=> 2-Hydroxyglutaryl-CoA. Acetyl-CoA + 2-Hydroxyglutarate <=> Acetate + 2-Hydroxyglutaryl-CoA (R04000, EC 2.8.3.12). Catalysed by glutaconate CoA-transferase, subunit A: BWI17_14375; glutaconate CoA-transferase, subunit B: BWI17_14370.

The pathway described above: Butanoate metabolism - Betaproteobacteria bacterium GR16-43
KEGG pathway beba00650
Class: Metabolism > Carbohydrate metabolism
